One subsystem of phaeogem Chordaria linearis, a genome-scale metabolic model of Chordaria linearis: 10 reactions and 28 genes.

1. L-Glutamate:NAD+ oxidoreductase (deaminating)
   H2O + L-glutamate + NAD+ ⇌ 2-oxoglutarate + ammonium + NADH + H+  (cytosol)
   Genes: (C_linearis_contig116_1685_1 and C_linearis_contig116_1677_1) or (C_linearis_contig28_7209_1)

2. IDH (ambiguous)
   D-threo-isocitrate + NADP+ ⇌ 2-oxoglutarate + CO2 + NADPH  (cytosol)
   Genes: C_linearis_contig77_15277_1

3. (R)-2-Methyl-3-oxopropanoyl-CoA CoA-carbonylmutase
   (R)-methylmalonyl-CoA ⇌ succinyl-CoA  (cytosol)
   Genes: C_linearis_contig22_5686_1

4. Succinate:CoA ligase (ADP-forming)
   succinate + coenzyme A + ATP ⇌ ADP + phosphate + succinyl-CoA  (cytosol)
   Genes: (C_linearis_contig46_10997_1) or (C_linearis_contig23_6025_1)

5. Propanoyl-CoA:carbon-dioxide ligase (ADP-forming)
   ATP + propanoyl-CoA + hydrogencarbonate ⇌ H+ + (S)-methylmalonyl-CoA + phosphate + ADP  (cytosol)
   Genes: (C_linearis_contig24_6100_1) or (C_linearis_contig88_16375_1) or (C_linearis_contig70_14732_1)

6. (S)-malyl-CoA hydrolase
   (S)-malyl-CoA + H2O → (S)-malate + coenzyme A + H+  (cytosol)
   Genes: C_linearis_contig101_722_1

7. (S)-Malate hydro-lyase
   (S)-malate ⇌ fumarate + H2O  (cytosol)
   Genes: (C_linearis_contig28_6999_1) or (C_linearis_contig36_9153_1) or (C_linearis_contig60_13252_1) or (C_linearis_contig58_12742_1) or (C_linearis_contig58_12743_1) or (C_linearis_contig58_12743_1 and C_linearis_contig58_12742_1)

8. RXN-14971
   an electron-transfer quinone + succinate ⇌ an electron-transfer quinol + fumarate  (cytosol)
   Genes: (C_linearis_contig86_16190_1) or (C_linearis_contig1_238_1) or (C_linearis_contig68_14155_1) or (C_linearis_contig74_15039_1) or (C_linearis_contig11_1318_1)

9. (S)-malate:NAD+ oxidoreductase
   (S)-malate + NAD+ ⇌ oxaloacetate + NADH + H+  (cytosol)
   Genes: (C_linearis_contig41_10354_1 and C_linearis_contig82_16009_1) or (C_linearis_contig23_5840_1) or (C_linearis_contig24_6061_1) or (C_linearis_contig64_13756_1) or (C_linearis_contig41_10354_1) or (C_linearis_contig82_16009_1) or (C_linearis_contig82_16008_1)

10. Citrate oxaloacetate-lyase ((pro-3S)-CH2COO- -> acetyl-CoA)
   acetyl-CoA + H2O + oxaloacetate → citrate + coenzyme A + H+  (cytosol)
   Genes: C_linearis_contig27_6859_1

Genes: C_linearis_contig27_6859_1, C_linearis_contig28_6999_1, C_linearis_contig36_9153_1, C_linearis_contig60_13252_1, C_linearis_contig58_12742_1, C_linearis_contig58_12743_1, C_linearis_contig116_1685_1, C_linearis_contig116_1677_1, C_linearis_contig28_7209_1, C_linearis_contig77_15277_1, C_linearis_contig41_10354_1, C_linearis_contig82_16009_1, C_linearis_contig23_5840_1, C_linearis_contig24_6061_1, C_linearis_contig64_13756_1, C_linearis_contig82_16008_1, C_linearis_contig22_5686_1, C_linearis_contig24_6100_1, C_linearis_contig88_16375_1, C_linearis_contig70_14732_1, C_linearis_contig101_722_1, C_linearis_contig86_16190_1, C_linearis_contig1_238_1, C_linearis_contig68_14155_1, C_linearis_contig74_15039_1, C_linearis_contig11_1318_1, C_linearis_contig46_10997_1, C_linearis_contig23_6025_1

Subsystem: methylaspartate cycle